Organism: Roseivirga echinicomitans. Proteins placed by automatic annotation (unreviewed entries).

Member: glycerol-3-phosphate dehydrogenase [NAD(P)(+)] (EC 1.1.1.94); glycerol-3-phosphate dehydrogenase (NAD(+)) (EC 1.1.1.8). Genes: gpsA (AWN68_12145, A0A150X189)
  sn-glycerol 3-phosphate + NAD(+) = dihydroxyacetone phosphate + NADH + H(+) [RHEA:11092]
  sn-glycerol 3-phosphate + NADP(+) = dihydroxyacetone phosphate + NADPH + H(+) [RHEA:11096]

Pathway: glycerophospholipid metabolism (membrane lipid metabolism) in Roseivirga echinicomitans.
